Alanine and aspartate metabolism in Bifidobacterium indicum LMG 11587 DSM 20214
Subsystem of AGORA2 Bifidobacterium indicum LMG 11587 DSM 20214, a genome-scale metabolic model of Bifidobacterium indicum LMG 11587 DSM 20214, version 2.01. It holds 5 reactions and 4 genes.

reaction | equation | compartment | EC | gene rule | PMID
ALAR: Alanine Racemase | L-alanine <-> D-alanine | cytosol | 5.1.1.1 | BINDI_RS04925 | -
ALAALA: D-alanine--D-alanine ligase (EC 6.3.2.4) | 2 D-alanine + ATP -> ADP + D-Alanyl-D-alanine + H+ + phosphate | cytosol | 6.3.2.4 | - | -
ARGSS: Argininosuccinate Synthase | L-aspartate + ATP + L-citrulline -> AMP + N(omega)-(L-Arginino)succinate + H+ + Diphosphate | cytosol | 6.3.4.5 | BINDI_RS04270 | -
ARGSL: Argininosuccinate Lyase | N(omega)-(L-Arginino)succinate <-> L-arginine + Fumarate | cytosol | 4.3.2.1 | BINDI_RS04265 | -
ASPTA: Aspartate Transaminase | 2-Oxoglutarate + L-aspartate <-> L-glutamate + Oxaloacetate | cytosol | 2.6.1.1 | BINDI_RS06000 | -